A KEGG organism pathway
Organism: Microcystis sp. MC19 (Prokaryotes > Bacteria > Cyanobacteriota > Microcystis)
Genes are placed on KEGG's reference pathway by orthology. The organism may not use every step.
Only part of this genome's gene assignments is listed here.

Reactions
* Trinitrotoluene => 4-Hydroxylamino-2,6-dinitrotoluene. Trinitrotoluene + 2 NADPH + 2 H+ <=> 4-Hydroxylamino-2,6-dinitrotoluene + 2 NADP+ + H2O (R08014, EC 1.-.-.-). Catalysed by N-ethylmaleimide reductase: B5D77_09890.
* Trinitrotoluene => 4-Hydroxylamino-2,6-dinitrotoluene. Trinitrotoluene + 2 NADH + 2 H+ <=> 4-Hydroxylamino-2,6-dinitrotoluene + 2 NAD+ + H2O (R08017, EC 1.-.-.-). Catalysed by N-ethylmaleimide reductase: B5D77_09890.
* Trinitrotoluene => 2-Hydroxylamino-4,6-dinitrotoluene. Trinitrotoluene + 2 NADH + 2 H+ <=> 2-Hydroxylamino-4,6-dinitrotoluene + 2 NAD+ + H2O (R08042, EC 1.-.-.-). Catalysed by N-ethylmaleimide reductase: B5D77_09890.

Name of this pathway: Nitrotoluene degradation - Microcystis sp. MC19
KEGG pathway miq00633
Class: Metabolism > Xenobiotics biodegradation and metabolism
